# Staphylococcus aureus NCTC8532

Carbohydrate-active enzymes of this genome, by CAZy family (locus or protein name [GenBank protein]).
Taxonomy ID: 1280
Lineage: cellular organisms; Bacteria; Bacillati; Bacillota; Bacilli; Caryophanales; Staphylococcaceae; Staphylococcus
Glycoside Hydrolases (GH) in 12 proteins; GlycosylTransferases (GT) in 20 proteins; Polysaccharide Lyases (PL) in 1 proteins; Carbohydrate Esterases (CE) in 2 proteins; Carbohydrate-Binding Modules (CBM) in 6 proteins

GH1
  ERS445052_01204 (LacG) [CKH21437.1]
  ERS445052_00473 (BglA) [CKH00735.1]
GH13
  ERS445052_01850 (MalA) [CKH42417.1]
  ERS445052_00281 (TreA) [CKG95623.1]
GH32
  ERS445052_01362 (ScrB) [CKH26658.1]
GH73
  ERS445052_02457 (Atl_4) [CKH64718.1]
  ERS445052_01092 (Atl_1) [CKH17910.1]
  ERS445052_00752 [CKH08036.1]
  ERS445052_02311 (Atl_3) [CKH59763.1]
  ERS445052_01587 (Atl_2) [CKH33198.1]
GHnc
  ERS445052_01305 (SceD) [CKH24531.1]
  ERS445052_00825 (IsaA) [CKH10266.1]
GT2
  ERS445052_00481 [CKH00936.1]
  ERS445052_00831 (CrtQ) [CKH10447.1]
  ERS445052_00730 (IcaA) [CKH07358.1]
  ERS445052_00075 (YfdH) [CKG89508.1]
  ERS445052_00139 (TagX) [CKG91705.1]
GT4
  ERS445052_00571 (CapL) [CKH03247.1]
  ERS445052_00224 (Tage_2) [CKG94175.1]
  ERS445052_01899 (Pimb_2) [CKH44228.1]
  ERS445052_00223 (Tage_1) [CKG94145.1]
  ERS445052_02328 (Tage_3) [CKH60364.1]
  ERS445052_00748 (GftA) [CKH07931.1]
  ERS445052_00574 (CapI) [CKH03327.1]
  ERS445052_00603 (Pimb_1) [CKH04043.1]
GT8
  ERS445052_00749 [CKH07963.1]
GT26
  ERS445052_00143 (TagA) [CKG91831.1]
GT28
  ERS445052_01939 (MurG) [CKH45610.1]
  ERS445052_02350 (UgtP) [CKH61005.1]
GT51
  ERS445052_01448 (MgT) [CKH29623.1]
  ERS445052_01635 (SgtA) (fragment) [CKH34757.1]
  ERS445052_01907 (PonA) [CKH44552.1]
PL8
  ERS445052_01191 (HysA) [CKH21026.1]
CE4
  ERS445052_00728 (IcaB) [CKH07293.1]
CE9
  ERS445052_00078 (NagA) [CKG89608.1]
CBM50
  ERS445052_00622 (SpA) [CKH04521.1]
  ERS445052_02590 (LysM) [CKH68885.1]
  ERS445052_01878 (EbpS) [CKH43436.1]
  ERS445052_02118 (XlyA) [CKH52520.1]
CBM50+CBM50
  ERS445052_00114 (SsaA) [CKG90797.1]
CBM50+CBM50+CBM50
  ERS445052_00292 (AmiD) [CKG95886.1]